Organism: Allium sativum
Source: MapMan bin assignment (PLAZA 5.0)

Complex (25):
Asa0G00365, Asa0G00366, Asa0G02163, Asa0G02234, Asa0G02691, Asa0G03712, Asa2G03990, Asa2G06145, Asa3G01256, Asa4G06164, Asa4G06329, Asa4G06330, Asa5G03300, Asa5G03312, Asa5G03583, Asa5G05489, Asa6G00409, Asa6G02927, Asa6G03677, Asa6G03678, Asa7G00137, Asa7G00138, Asa7G02724, Asa7G06803, Asa7G06805

Recruiting (16):
Asa2G05389 Asa4G03838 Asa5G01519 Asa7G05870 Asa4G02555 Asa7G05123 Asa3G03766 Asa5G00369 Asa3G03779 Asa4G01170 Asa4G06472 Asa5G00370 Asa8G04135 Asa2G00043 Asa7G05558 Asa6G03458

MapMan bin: Vesicle trafficking > ER export trafficking > Coat protein II (COPII) coatomer machinery
Identifier: 22.1.1
Parent bin: Vesicle trafficking > ER export trafficking
Child terms with annotated genes: Vesicle trafficking > ER export trafficking > Coat protein II (COPII) coatomer machinery > coat protein complex (25); Vesicle trafficking > ER export trafficking > Coat protein II (COPII) coatomer machinery > coat protein recruiting (16)
